TRIUR3_30534 targets (part 2 of 4)
Triticum urartu, PlantRegMap

Method: promoter scan with the factor's binding motif, no further support

Genes with the motif in their promoter, continued:
TRIUR3_08912, TRIUR3_08915, TRIUR3_08939, TRIUR3_08947, TRIUR3_08950, TRIUR3_08951, TRIUR3_08952, TRIUR3_08954, TRIUR3_08957, TRIUR3_08959, TRIUR3_08960, TRIUR3_08962, TRIUR3_08964, TRIUR3_08965, TRIUR3_08978, TRIUR3_08985, TRIUR3_08991, TRIUR3_08995, TRIUR3_08997, TRIUR3_08999, TRIUR3_09000, TRIUR3_09009, TRIUR3_09016, TRIUR3_09029, TRIUR3_09032,
TRIUR3_09033, TRIUR3_09036, TRIUR3_09039, TRIUR3_09042, TRIUR3_09050, TRIUR3_09061, TRIUR3_09064, TRIUR3_09068, TRIUR3_09069, TRIUR3_09079, TRIUR3_09084, TRIUR3_09092, TRIUR3_09093, TRIUR3_09094, TRIUR3_09099, TRIUR3_09100, TRIUR3_09104, TRIUR3_09111, TRIUR3_09115, TRIUR3_09117, TRIUR3_09120, TRIUR3_09125, TRIUR3_09127, TRIUR3_09134, TRIUR3_09135,
TRIUR3_09138, TRIUR3_09145, TRIUR3_09154, TRIUR3_09162, TRIUR3_09164, TRIUR3_09169, TRIUR3_09174, TRIUR3_09175, TRIUR3_09181, TRIUR3_09189, TRIUR3_09190, TRIUR3_09193, TRIUR3_09199, TRIUR3_09201, TRIUR3_09202, TRIUR3_09204, TRIUR3_09205, TRIUR3_09210, TRIUR3_09215, TRIUR3_09220, TRIUR3_09225, TRIUR3_09230, TRIUR3_09231, TRIUR3_09233, TRIUR3_09235,
TRIUR3_09236, TRIUR3_09242, TRIUR3_09255, TRIUR3_09264, TRIUR3_09270, TRIUR3_09280, TRIUR3_09284, TRIUR3_09292, TRIUR3_09295, TRIUR3_09296, TRIUR3_09302, TRIUR3_09310, TRIUR3_09312, TRIUR3_09313, TRIUR3_09319, TRIUR3_09321, TRIUR3_09324, TRIUR3_09328, TRIUR3_09345, TRIUR3_09349, TRIUR3_09355, TRIUR3_09356, TRIUR3_09357, TRIUR3_09359, TRIUR3_09370,
TRIUR3_09374, TRIUR3_09377, TRIUR3_09380, TRIUR3_09389, TRIUR3_09401, TRIUR3_09408, TRIUR3_09417, TRIUR3_09419, TRIUR3_09426, TRIUR3_09430, TRIUR3_09432, TRIUR3_09436, TRIUR3_09437, TRIUR3_09438, TRIUR3_09445, TRIUR3_09450, TRIUR3_09456, TRIUR3_09459, TRIUR3_09460, TRIUR3_09471, TRIUR3_09488, TRIUR3_09492, TRIUR3_09493, TRIUR3_09496, TRIUR3_09497,
TRIUR3_09508, TRIUR3_09510, TRIUR3_09513, TRIUR3_09514, TRIUR3_09526, TRIUR3_09528, TRIUR3_09529, TRIUR3_09531, TRIUR3_09537, TRIUR3_09542, TRIUR3_09545, TRIUR3_09546, TRIUR3_09552, TRIUR3_09556, TRIUR3_09557, TRIUR3_09559, TRIUR3_09560, TRIUR3_09566, TRIUR3_09567, TRIUR3_09576, TRIUR3_09581, TRIUR3_09583, TRIUR3_09594, TRIUR3_09595, TRIUR3_09596,
TRIUR3_09599, TRIUR3_09602, TRIUR3_09605, TRIUR3_09606, TRIUR3_09613, TRIUR3_09615, TRIUR3_09621, TRIUR3_09624, TRIUR3_09625, TRIUR3_09638, TRIUR3_09641, TRIUR3_09654, TRIUR3_09665, TRIUR3_09666, TRIUR3_09667, TRIUR3_09672, TRIUR3_09677, TRIUR3_09679, TRIUR3_09681, TRIUR3_09682, TRIUR3_09691, TRIUR3_09694, TRIUR3_09695, TRIUR3_09697, TRIUR3_09703,
TRIUR3_09712, TRIUR3_09719, TRIUR3_09724, TRIUR3_09734, TRIUR3_09742, TRIUR3_09748, TRIUR3_09749, TRIUR3_09756, TRIUR3_09759, TRIUR3_09762, TRIUR3_09769, TRIUR3_09770, TRIUR3_09773, TRIUR3_09775, TRIUR3_09788, TRIUR3_09797, TRIUR3_09800, TRIUR3_09829, TRIUR3_09836, TRIUR3_09837, TRIUR3_09849, TRIUR3_09854, TRIUR3_09860, TRIUR3_09861, TRIUR3_09868,
TRIUR3_09872, TRIUR3_09878, TRIUR3_09884, TRIUR3_09885, TRIUR3_09895, TRIUR3_09898, TRIUR3_09900, TRIUR3_09908, TRIUR3_09912, TRIUR3_09918, TRIUR3_09923, TRIUR3_09924, TRIUR3_09926, TRIUR3_09927, TRIUR3_09942, TRIUR3_09943, TRIUR3_09946, TRIUR3_09953, TRIUR3_09960, TRIUR3_09965, TRIUR3_09969, TRIUR3_09970, TRIUR3_09975, TRIUR3_09981, TRIUR3_09982,
TRIUR3_09987, TRIUR3_09991, TRIUR3_10001, TRIUR3_10006, TRIUR3_10022, TRIUR3_10024, TRIUR3_10040, TRIUR3_10041, TRIUR3_10045, TRIUR3_10047, TRIUR3_10066, TRIUR3_10076, TRIUR3_10081, TRIUR3_10086, TRIUR3_10089, TRIUR3_10090, TRIUR3_10101, TRIUR3_10102, TRIUR3_10103, TRIUR3_10107, TRIUR3_10110, TRIUR3_10119, TRIUR3_10120, TRIUR3_10130, TRIUR3_10139,
TRIUR3_10140, TRIUR3_10155, TRIUR3_10159, TRIUR3_10163, TRIUR3_10170, TRIUR3_10174, TRIUR3_10177, TRIUR3_10181, TRIUR3_10183, TRIUR3_10190, TRIUR3_10192, TRIUR3_10201, TRIUR3_10204, TRIUR3_10206, TRIUR3_10210, TRIUR3_10220, TRIUR3_10222, TRIUR3_10226, TRIUR3_10227, TRIUR3_10243, TRIUR3_10244, TRIUR3_10245, TRIUR3_10251, TRIUR3_10256, TRIUR3_10262,
TRIUR3_10271, TRIUR3_10281, TRIUR3_10282, TRIUR3_10287, TRIUR3_10296, TRIUR3_10298, TRIUR3_10307, TRIUR3_10308, TRIUR3_10311, TRIUR3_10317, TRIUR3_10320, TRIUR3_10333, TRIUR3_10334, TRIUR3_10336, TRIUR3_10346, TRIUR3_10358, TRIUR3_10359, TRIUR3_10363, TRIUR3_10365, TRIUR3_10368, TRIUR3_10372, TRIUR3_10377, TRIUR3_10379, TRIUR3_10381, TRIUR3_10384,
TRIUR3_10393, TRIUR3_10399, TRIUR3_10426, TRIUR3_10441, TRIUR3_10446, TRIUR3_10451, TRIUR3_10466, TRIUR3_10468, TRIUR3_10471, TRIUR3_10480, TRIUR3_10483, TRIUR3_10488, TRIUR3_10510, TRIUR3_10520, TRIUR3_10522, TRIUR3_10531, TRIUR3_10536, TRIUR3_10539, TRIUR3_10549, TRIUR3_10551, TRIUR3_10552, TRIUR3_10557, TRIUR3_10564, TRIUR3_10572, TRIUR3_10579,
TRIUR3_10592, TRIUR3_10599, TRIUR3_10608, TRIUR3_10609, TRIUR3_10613, TRIUR3_10626, TRIUR3_10640, TRIUR3_10648, TRIUR3_10659, TRIUR3_10660, TRIUR3_10661, TRIUR3_10662, TRIUR3_10676, TRIUR3_10681, TRIUR3_10688, TRIUR3_10691, TRIUR3_10695, TRIUR3_10706, TRIUR3_10707, TRIUR3_10717, TRIUR3_10723, TRIUR3_10734, TRIUR3_10745, TRIUR3_10756, TRIUR3_10762,
TRIUR3_10768, TRIUR3_10779, TRIUR3_10781, TRIUR3_10790, TRIUR3_10796, TRIUR3_10800, TRIUR3_10809, TRIUR3_10810, TRIUR3_10816, TRIUR3_10819, TRIUR3_10822, TRIUR3_10829, TRIUR3_10832, TRIUR3_10851, TRIUR3_10857, TRIUR3_10862, TRIUR3_10864, TRIUR3_10870, TRIUR3_10874, TRIUR3_10876, TRIUR3_10877, TRIUR3_10879, TRIUR3_10883, TRIUR3_10888, TRIUR3_10904,
TRIUR3_10905, TRIUR3_10910, TRIUR3_10912, TRIUR3_10914, TRIUR3_10921, TRIUR3_10925, TRIUR3_10926, TRIUR3_10929, TRIUR3_10936, TRIUR3_10938, TRIUR3_10939, TRIUR3_10943, TRIUR3_10945, TRIUR3_10947, TRIUR3_10951, TRIUR3_10961, TRIUR3_10967, TRIUR3_10977, TRIUR3_10978, TRIUR3_10986, TRIUR3_10994, TRIUR3_10995, TRIUR3_11003, TRIUR3_11010, TRIUR3_11012,
TRIUR3_11013, TRIUR3_11014, TRIUR3_11017, TRIUR3_11024, TRIUR3_11025, TRIUR3_11027, TRIUR3_11028, TRIUR3_11029, TRIUR3_11030, TRIUR3_11035, TRIUR3_11038, TRIUR3_11041, TRIUR3_11043, TRIUR3_11046, TRIUR3_11051, TRIUR3_11054, TRIUR3_11055, TRIUR3_11056, TRIUR3_11057, TRIUR3_11058, TRIUR3_11060, TRIUR3_11068, TRIUR3_11073, TRIUR3_11074, TRIUR3_11077,
TRIUR3_11081, TRIUR3_11083, TRIUR3_11085, TRIUR3_11091, TRIUR3_11096, TRIUR3_11097, TRIUR3_11107, TRIUR3_11114, TRIUR3_11115, TRIUR3_11123, TRIUR3_11138, TRIUR3_11146, TRIUR3_11147, TRIUR3_11151, TRIUR3_11156, TRIUR3_11166, TRIUR3_11172, TRIUR3_11183, TRIUR3_11184, TRIUR3_11186, TRIUR3_11190, TRIUR3_11197, TRIUR3_11198, TRIUR3_11199, TRIUR3_11201,
TRIUR3_11223, TRIUR3_11231, TRIUR3_11237, TRIUR3_11255, TRIUR3_11262, TRIUR3_11264, TRIUR3_11267, TRIUR3_11268, TRIUR3_11284, TRIUR3_11286, TRIUR3_11293, TRIUR3_11296, TRIUR3_11299, TRIUR3_11303, TRIUR3_11304, TRIUR3_11306, TRIUR3_11308, TRIUR3_11310, TRIUR3_11312, TRIUR3_11323, TRIUR3_11325, TRIUR3_11350, TRIUR3_11351, TRIUR3_11357, TRIUR3_11359,
TRIUR3_11368, TRIUR3_11369, TRIUR3_11376, TRIUR3_11382, TRIUR3_11388, TRIUR3_11391, TRIUR3_11393, TRIUR3_11405, TRIUR3_11409, TRIUR3_11415, TRIUR3_11419, TRIUR3_11425, TRIUR3_11438, TRIUR3_11440, TRIUR3_11441, TRIUR3_11452, TRIUR3_11461, TRIUR3_11462, TRIUR3_11464, TRIUR3_11466, TRIUR3_11486, TRIUR3_11489, TRIUR3_11500, TRIUR3_11505, TRIUR3_11511,
TRIUR3_11515, TRIUR3_11516, TRIUR3_11517, TRIUR3_11518, TRIUR3_11520, TRIUR3_11521, TRIUR3_11522, TRIUR3_11525, TRIUR3_11534, TRIUR3_11535, TRIUR3_11543, TRIUR3_11546, TRIUR3_11552, TRIUR3_11554, TRIUR3_11558, TRIUR3_11560, TRIUR3_11563, TRIUR3_11564, TRIUR3_11567, TRIUR3_11576, TRIUR3_11579, TRIUR3_11583, TRIUR3_11585, TRIUR3_11588, TRIUR3_11594,
TRIUR3_11606, TRIUR3_11610, TRIUR3_11622, TRIUR3_11627, TRIUR3_11628, TRIUR3_11631, TRIUR3_11635, TRIUR3_11636, TRIUR3_11637, TRIUR3_11638, TRIUR3_11642, TRIUR3_11643, TRIUR3_11646, TRIUR3_11647, TRIUR3_11649, TRIUR3_11657, TRIUR3_11663, TRIUR3_11673, TRIUR3_11684, TRIUR3_11686, TRIUR3_11687, TRIUR3_11691, TRIUR3_11693, TRIUR3_11695, TRIUR3_11697,
TRIUR3_11705, TRIUR3_11709, TRIUR3_11718, TRIUR3_11725, TRIUR3_11727, TRIUR3_11736, TRIUR3_11739, TRIUR3_11741, TRIUR3_11751, TRIUR3_11756, TRIUR3_11761, TRIUR3_11765, TRIUR3_11769, TRIUR3_11773, TRIUR3_11780, TRIUR3_11794, TRIUR3_11796, TRIUR3_11800, TRIUR3_11801, TRIUR3_11807, TRIUR3_11809, TRIUR3_11811, TRIUR3_11815, TRIUR3_11818, TRIUR3_11819,
TRIUR3_11820, TRIUR3_11822, TRIUR3_11823, TRIUR3_11829, TRIUR3_11842, TRIUR3_11860, TRIUR3_11863, TRIUR3_11866, TRIUR3_11868, TRIUR3_11880, TRIUR3_11882, TRIUR3_11888, TRIUR3_11893, TRIUR3_11901, TRIUR3_11902, TRIUR3_11916, TRIUR3_11931, TRIUR3_11933, TRIUR3_11939, TRIUR3_11940, TRIUR3_11941, TRIUR3_11942, TRIUR3_11943, TRIUR3_11956, TRIUR3_11978,
TRIUR3_11979, TRIUR3_11997, TRIUR3_11999, TRIUR3_12000, TRIUR3_12004, TRIUR3_12007, TRIUR3_12008, TRIUR3_12010, TRIUR3_12015, TRIUR3_12020, TRIUR3_12021, TRIUR3_12035, TRIUR3_12038, TRIUR3_12044, TRIUR3_12047, TRIUR3_12048, TRIUR3_12052, TRIUR3_12054, TRIUR3_12065, TRIUR3_12069, TRIUR3_12071, TRIUR3_12074, TRIUR3_12076, TRIUR3_12079, TRIUR3_12085,
TRIUR3_12094, TRIUR3_12097, TRIUR3_12098, TRIUR3_12106, TRIUR3_12107, TRIUR3_12108, TRIUR3_12111, TRIUR3_12114, TRIUR3_12115, TRIUR3_12116, TRIUR3_12123, TRIUR3_12139, TRIUR3_12140, TRIUR3_12150, TRIUR3_12158, TRIUR3_12160, TRIUR3_12163, TRIUR3_12166, TRIUR3_12169, TRIUR3_12178, TRIUR3_12179, TRIUR3_12187, TRIUR3_12191, TRIUR3_12192, TRIUR3_12193,
TRIUR3_12198, TRIUR3_12200, TRIUR3_12202, TRIUR3_12204, TRIUR3_12205, TRIUR3_12218, TRIUR3_12228, TRIUR3_12229, TRIUR3_12231, TRIUR3_12235, TRIUR3_12239, TRIUR3_12240, TRIUR3_12243, TRIUR3_12244, TRIUR3_12246, TRIUR3_12247, TRIUR3_12248, TRIUR3_12249, TRIUR3_12250, TRIUR3_12255, TRIUR3_12265, TRIUR3_12267, TRIUR3_12277, TRIUR3_12289, TRIUR3_12290,
TRIUR3_12293, TRIUR3_12298, TRIUR3_12303, TRIUR3_12314, TRIUR3_12317, TRIUR3_12318, TRIUR3_12319, TRIUR3_12321, TRIUR3_12329, TRIUR3_12338, TRIUR3_12347, TRIUR3_12355, TRIUR3_12361, TRIUR3_12362, TRIUR3_12367, TRIUR3_12375, TRIUR3_12378, TRIUR3_12397, TRIUR3_12400, TRIUR3_12403, TRIUR3_12405, TRIUR3_12423, TRIUR3_12437, TRIUR3_12441, TRIUR3_12446,
TRIUR3_12447, TRIUR3_12449, TRIUR3_12452, TRIUR3_12460, TRIUR3_12473, TRIUR3_12475, TRIUR3_12477, TRIUR3_12480, TRIUR3_12486, TRIUR3_12487, TRIUR3_12492, TRIUR3_12494, TRIUR3_12495, TRIUR3_12498, TRIUR3_12500, TRIUR3_12505, TRIUR3_12507, TRIUR3_12511, TRIUR3_12520, TRIUR3_12521, TRIUR3_12524, TRIUR3_12528, TRIUR3_12530, TRIUR3_12542, TRIUR3_12549,
TRIUR3_12551, TRIUR3_12558, TRIUR3_12559, TRIUR3_12561, TRIUR3_12568, TRIUR3_12571, TRIUR3_12581, TRIUR3_12588, TRIUR3_12591, TRIUR3_12592, TRIUR3_12594, TRIUR3_12595, TRIUR3_12596, TRIUR3_12602, TRIUR3_12607, TRIUR3_12610, TRIUR3_12615, TRIUR3_12622, TRIUR3_12639, TRIUR3_12642, TRIUR3_12666, TRIUR3_12668, TRIUR3_12669, TRIUR3_12675, TRIUR3_12676,
TRIUR3_12677, TRIUR3_12682, TRIUR3_12690, TRIUR3_12691, TRIUR3_12701, TRIUR3_12713, TRIUR3_12718, TRIUR3_12724, TRIUR3_12727, TRIUR3_12729, TRIUR3_12731, TRIUR3_12741, TRIUR3_12742, TRIUR3_12743, TRIUR3_12758, TRIUR3_12760, TRIUR3_12779, TRIUR3_12780, TRIUR3_12787, TRIUR3_12799, TRIUR3_12807, TRIUR3_12837, TRIUR3_12846, TRIUR3_12851, TRIUR3_12855,
TRIUR3_12862, TRIUR3_12869, TRIUR3_12870, TRIUR3_12872, TRIUR3_12873, TRIUR3_12874, TRIUR3_12878, TRIUR3_12882, TRIUR3_12885, TRIUR3_12891, TRIUR3_12896, TRIUR3_12899, TRIUR3_12901, TRIUR3_12906, TRIUR3_12907, TRIUR3_12910, TRIUR3_12912, TRIUR3_12927, TRIUR3_12931, TRIUR3_12933, TRIUR3_12956, TRIUR3_12967, TRIUR3_12968, TRIUR3_12969, TRIUR3_12973,
TRIUR3_12976, TRIUR3_12983, TRIUR3_12995, TRIUR3_13006, TRIUR3_13014, TRIUR3_13024, TRIUR3_13028, TRIUR3_13036, TRIUR3_13040, TRIUR3_13042, TRIUR3_13053, TRIUR3_13059, TRIUR3_13060, TRIUR3_13061, TRIUR3_13064, TRIUR3_13068, TRIUR3_13072, TRIUR3_13073, TRIUR3_13076, TRIUR3_13079, TRIUR3_13080, TRIUR3_13082, TRIUR3_13089, TRIUR3_13090, TRIUR3_13101,
TRIUR3_13105, TRIUR3_13106, TRIUR3_13108, TRIUR3_13112, TRIUR3_13129, TRIUR3_13135, TRIUR3_13139, TRIUR3_13141, TRIUR3_13142, TRIUR3_13145, TRIUR3_13149, TRIUR3_13167, TRIUR3_13169, TRIUR3_13172, TRIUR3_13173, TRIUR3_13177, TRIUR3_13205, TRIUR3_13210, TRIUR3_13218, TRIUR3_13224, TRIUR3_13229, TRIUR3_13236, TRIUR3_13239, TRIUR3_13243, TRIUR3_13247,
TRIUR3_13248, TRIUR3_13256, TRIUR3_13285, TRIUR3_13292, TRIUR3_13295, TRIUR3_13296, TRIUR3_13298, TRIUR3_13299, TRIUR3_13300, TRIUR3_13311, TRIUR3_13312, TRIUR3_13315, TRIUR3_13324, TRIUR3_13325, TRIUR3_13334, TRIUR3_13340, TRIUR3_13354, TRIUR3_13355, TRIUR3_13357, TRIUR3_13368, TRIUR3_13369, TRIUR3_13377, TRIUR3_13378, TRIUR3_13385, TRIUR3_13392,
TRIUR3_13400, TRIUR3_13401, TRIUR3_13403, TRIUR3_13405, TRIUR3_13406, TRIUR3_13407, TRIUR3_13415, TRIUR3_13418, TRIUR3_13419, TRIUR3_13425, TRIUR3_13426, TRIUR3_13429, TRIUR3_13432, TRIUR3_13438, TRIUR3_13441, TRIUR3_13442, TRIUR3_13446, TRIUR3_13451, TRIUR3_13457, TRIUR3_13467, TRIUR3_13469, TRIUR3_13472, TRIUR3_13473, TRIUR3_13477, TRIUR3_13493,
TRIUR3_13495, TRIUR3_13496, TRIUR3_13505, TRIUR3_13506, TRIUR3_13507, TRIUR3_13510, TRIUR3_13518, TRIUR3_13520, TRIUR3_13522, TRIUR3_13523, TRIUR3_13529, TRIUR3_13542, TRIUR3_13543, TRIUR3_13548, TRIUR3_13564, TRIUR3_13566, TRIUR3_13570, TRIUR3_13575, TRIUR3_13577, TRIUR3_13578, TRIUR3_13586, TRIUR3_13587, TRIUR3_13589, TRIUR3_13592, TRIUR3_13595,
TRIUR3_13603, TRIUR3_13607, TRIUR3_13608, TRIUR3_13613, TRIUR3_13621, TRIUR3_13622, TRIUR3_13625, TRIUR3_13636, TRIUR3_13639, TRIUR3_13641, TRIUR3_13642, TRIUR3_13650, TRIUR3_13652, TRIUR3_13656, TRIUR3_13659, TRIUR3_13663, TRIUR3_13665, TRIUR3_13667, TRIUR3_13673, TRIUR3_13674, TRIUR3_13678, TRIUR3_13683, TRIUR3_13689, TRIUR3_13691, TRIUR3_13692,
TRIUR3_13693, TRIUR3_13694, TRIUR3_13697, TRIUR3_13699, TRIUR3_13701, TRIUR3_13703, TRIUR3_13705, TRIUR3_13710, TRIUR3_13717, TRIUR3_13723, TRIUR3_13725, TRIUR3_13726, TRIUR3_13728, TRIUR3_13729, TRIUR3_13733, TRIUR3_13736, TRIUR3_13752, TRIUR3_13755, TRIUR3_13756, TRIUR3_13761, TRIUR3_13762, TRIUR3_13781, TRIUR3_13784, TRIUR3_13792, TRIUR3_13799,
TRIUR3_13802, TRIUR3_13805, TRIUR3_13810, TRIUR3_13813, TRIUR3_13824, TRIUR3_13825, TRIUR3_13845, TRIUR3_13850, TRIUR3_13853, TRIUR3_13854, TRIUR3_13858, TRIUR3_13865, TRIUR3_13877, TRIUR3_13879, TRIUR3_13881, TRIUR3_13882, TRIUR3_13889, TRIUR3_13895, TRIUR3_13901, TRIUR3_13904, TRIUR3_13916, TRIUR3_13917, TRIUR3_13943, TRIUR3_13947, TRIUR3_13962,
TRIUR3_13963, TRIUR3_13970, TRIUR3_13973, TRIUR3_13974, TRIUR3_13975, TRIUR3_13976, TRIUR3_13979, TRIUR3_13983, TRIUR3_13988, TRIUR3_13992, TRIUR3_13993, TRIUR3_14006, TRIUR3_14011, TRIUR3_14012, TRIUR3_14013, TRIUR3_14017, TRIUR3_14018, TRIUR3_14023, TRIUR3_14029, TRIUR3_14034, TRIUR3_14037, TRIUR3_14039, TRIUR3_14044, TRIUR3_14046, TRIUR3_14048,
TRIUR3_14049, TRIUR3_14054, TRIUR3_14055, TRIUR3_14066, TRIUR3_14070, TRIUR3_14077, TRIUR3_14079, TRIUR3_14080, TRIUR3_14083, TRIUR3_14085, TRIUR3_14088, TRIUR3_14091, TRIUR3_14094, TRIUR3_14106, TRIUR3_14112, TRIUR3_14114, TRIUR3_14121, TRIUR3_14129, TRIUR3_14131, TRIUR3_14133, TRIUR3_14138, TRIUR3_14146, TRIUR3_14153, TRIUR3_14158, TRIUR3_14160,
TRIUR3_14173, TRIUR3_14179, TRIUR3_14180, TRIUR3_14183, TRIUR3_14185, TRIUR3_14189, TRIUR3_14193, TRIUR3_14194, TRIUR3_14198, TRIUR3_14205, TRIUR3_14211, TRIUR3_14213, TRIUR3_14214, TRIUR3_14215, TRIUR3_14221, TRIUR3_14223, TRIUR3_14229, TRIUR3_14238, TRIUR3_14239, TRIUR3_14243, TRIUR3_14245, TRIUR3_14255, TRIUR3_14257, TRIUR3_14263, TRIUR3_14278,
TRIUR3_14282, TRIUR3_14293, TRIUR3_14294, TRIUR3_14295, TRIUR3_14298, TRIUR3_14300, TRIUR3_14301, TRIUR3_14305, TRIUR3_14309, TRIUR3_14311, TRIUR3_14312, TRIUR3_14314, TRIUR3_14317, TRIUR3_14319, TRIUR3_14321, TRIUR3_14322, TRIUR3_14338, TRIUR3_14353, TRIUR3_14354, TRIUR3_14355, TRIUR3_14357, TRIUR3_14363, TRIUR3_14369, TRIUR3_14374, TRIUR3_14382,
TRIUR3_14383, TRIUR3_14389, TRIUR3_14391, TRIUR3_14392, TRIUR3_14394, TRIUR3_14397, TRIUR3_14402, TRIUR3_14404, TRIUR3_14406, TRIUR3_14411, TRIUR3_14412, TRIUR3_14431, TRIUR3_14433, TRIUR3_14437, TRIUR3_14443, TRIUR3_14449, TRIUR3_14451, TRIUR3_14459, TRIUR3_14464, TRIUR3_14466, TRIUR3_14469, TRIUR3_14474, TRIUR3_14481, TRIUR3_14483, TRIUR3_14495,
TRIUR3_14510, TRIUR3_14512, TRIUR3_14524, TRIUR3_14526, TRIUR3_14528, TRIUR3_14532, TRIUR3_14543, TRIUR3_14544, TRIUR3_14545, TRIUR3_14546, TRIUR3_14547, TRIUR3_14548, TRIUR3_14549, TRIUR3_14552, TRIUR3_14556, TRIUR3_14557, TRIUR3_14565, TRIUR3_14566, TRIUR3_14567, TRIUR3_14569, TRIUR3_14574, TRIUR3_14576, TRIUR3_14580, TRIUR3_14582, TRIUR3_14588,
TRIUR3_14591, TRIUR3_14594, TRIUR3_14597, TRIUR3_14599, TRIUR3_14600, TRIUR3_14609, TRIUR3_14611, TRIUR3_14618, TRIUR3_14639, TRIUR3_14645, TRIUR3_14647, TRIUR3_14649, TRIUR3_14671, TRIUR3_14680, TRIUR3_14687, TRIUR3_14694, TRIUR3_14695, TRIUR3_14710, TRIUR3_14711, TRIUR3_14719, TRIUR3_14720, TRIUR3_14721, TRIUR3_14722, TRIUR3_14723, TRIUR3_14731,
TRIUR3_14735, TRIUR3_14739, TRIUR3_14748, TRIUR3_14755, TRIUR3_14759, TRIUR3_14765, TRIUR3_14766, TRIUR3_14786, TRIUR3_14790, TRIUR3_14797, TRIUR3_14800, TRIUR3_14803, TRIUR3_14807, TRIUR3_14818, TRIUR3_14822, TRIUR3_14823, TRIUR3_14831, TRIUR3_14833, TRIUR3_14835, TRIUR3_14844, TRIUR3_14845, TRIUR3_14848, TRIUR3_14854, TRIUR3_14859, TRIUR3_14861,
TRIUR3_14863, TRIUR3_14870, TRIUR3_14871, TRIUR3_14872, TRIUR3_14886, TRIUR3_14892, TRIUR3_14901, TRIUR3_14911, TRIUR3_14916, TRIUR3_14917, TRIUR3_14918, TRIUR3_14922, TRIUR3_14923, TRIUR3_14927, TRIUR3_14930, TRIUR3_14933, TRIUR3_14934, TRIUR3_14941, TRIUR3_14944, TRIUR3_14948, TRIUR3_14951, TRIUR3_14952, TRIUR3_14963, TRIUR3_14965, TRIUR3_14969,
TRIUR3_14970, TRIUR3_14977, TRIUR3_14980, TRIUR3_14981, TRIUR3_14987, TRIUR3_14996, TRIUR3_15014, TRIUR3_15025, TRIUR3_15026, TRIUR3_15035, TRIUR3_15043, TRIUR3_15047, TRIUR3_15055, TRIUR3_15063, TRIUR3_15067, TRIUR3_15068, TRIUR3_15079, TRIUR3_15091, TRIUR3_15100, TRIUR3_15106, TRIUR3_15111, TRIUR3_15113, TRIUR3_15117, TRIUR3_15119, TRIUR3_15129,
TRIUR3_15131, TRIUR3_15133, TRIUR3_15135, TRIUR3_15141, TRIUR3_15143, TRIUR3_15152, TRIUR3_15153, TRIUR3_15154, TRIUR3_15160, TRIUR3_15165, TRIUR3_15166, TRIUR3_15183, TRIUR3_15184, TRIUR3_15185, TRIUR3_15190, TRIUR3_15209, TRIUR3_15225, TRIUR3_15231, TRIUR3_15239, TRIUR3_15255, TRIUR3_15266, TRIUR3_15269, TRIUR3_15278, TRIUR3_15288, TRIUR3_15289,
TRIUR3_15291, TRIUR3_15293, TRIUR3_15310, TRIUR3_15311, TRIUR3_15312, TRIUR3_15333, TRIUR3_15335, TRIUR3_15337, TRIUR3_15342, TRIUR3_15344, TRIUR3_15346, TRIUR3_15348, TRIUR3_15352, TRIUR3_15354, TRIUR3_15355, TRIUR3_15360, TRIUR3_15366, TRIUR3_15368, TRIUR3_15379, TRIUR3_15384, TRIUR3_15385, TRIUR3_15386, TRIUR3_15389, TRIUR3_15393, TRIUR3_15406,
TRIUR3_15407, TRIUR3_15416, TRIUR3_15417, TRIUR3_15423, TRIUR3_15434, TRIUR3_15437, TRIUR3_15441, TRIUR3_15455, TRIUR3_15457, TRIUR3_15459, TRIUR3_15463, TRIUR3_15464, TRIUR3_15467, TRIUR3_15470, TRIUR3_15477, TRIUR3_15485, TRIUR3_15488, TRIUR3_15496, TRIUR3_15511, TRIUR3_15513, TRIUR3_15534, TRIUR3_15535, TRIUR3_15536, TRIUR3_15537, TRIUR3_15543,
TRIUR3_15548, TRIUR3_15551, TRIUR3_15557, TRIUR3_15558, TRIUR3_15572, TRIUR3_15576, TRIUR3_15579, TRIUR3_15588, TRIUR3_15591, TRIUR3_15593, TRIUR3_15602, TRIUR3_15604, TRIUR3_15605, TRIUR3_15606, TRIUR3_15612, TRIUR3_15614, TRIUR3_15619, TRIUR3_15621, TRIUR3_15625, TRIUR3_15634, TRIUR3_15638, TRIUR3_15645, TRIUR3_15646, TRIUR3_15649, TRIUR3_15650,
TRIUR3_15655, TRIUR3_15667, TRIUR3_15668, TRIUR3_15677, TRIUR3_15678, TRIUR3_15679, TRIUR3_15682, TRIUR3_15690, TRIUR3_15691, TRIUR3_15697, TRIUR3_15703, TRIUR3_15705, TRIUR3_15712, TRIUR3_15734, TRIUR3_15737, TRIUR3_15738, TRIUR3_15743, TRIUR3_15745, TRIUR3_15746, TRIUR3_15753, TRIUR3_15767, TRIUR3_15770, TRIUR3_15776, TRIUR3_15782, TRIUR3_15788,
TRIUR3_15792, TRIUR3_15793, TRIUR3_15795, TRIUR3_15813, TRIUR3_15819, TRIUR3_15824, TRIUR3_15832, TRIUR3_15837, TRIUR3_15839, TRIUR3_15861, TRIUR3_15863, TRIUR3_15870, TRIUR3_15871, TRIUR3_15872, TRIUR3_15875, TRIUR3_15878, TRIUR3_15880, TRIUR3_15884, TRIUR3_15885, TRIUR3_15892, TRIUR3_15897, TRIUR3_15909, TRIUR3_15911, TRIUR3_15919, TRIUR3_15923,
TRIUR3_15926, TRIUR3_15927, TRIUR3_15929, TRIUR3_15930, TRIUR3_15932, TRIUR3_15933, TRIUR3_15935, TRIUR3_15939, TRIUR3_15945, TRIUR3_15957, TRIUR3_15958, TRIUR3_15959, TRIUR3_15961, TRIUR3_15970, TRIUR3_15974, TRIUR3_15982, TRIUR3_15996, TRIUR3_15997, TRIUR3_16000, TRIUR3_16001, TRIUR3_16005, TRIUR3_16012, TRIUR3_16013, TRIUR3_16014, TRIUR3_16032,
TRIUR3_16033, TRIUR3_16035, TRIUR3_16037, TRIUR3_16040, TRIUR3_16043, TRIUR3_16044, TRIUR3_16046, TRIUR3_16047, TRIUR3_16053, TRIUR3_16059, TRIUR3_16070, TRIUR3_16071, TRIUR3_16074, TRIUR3_16080, TRIUR3_16081, TRIUR3_16084, TRIUR3_16085, TRIUR3_16098, TRIUR3_16102, TRIUR3_16105, TRIUR3_16106, TRIUR3_16107, TRIUR3_16131, TRIUR3_16141, TRIUR3_16147,
TRIUR3_16156, TRIUR3_16157, TRIUR3_16162, TRIUR3_16163, TRIUR3_16165, TRIUR3_16170, TRIUR3_16172, TRIUR3_16173, TRIUR3_16174, TRIUR3_16180, TRIUR3_16182, TRIUR3_16189, TRIUR3_16191, TRIUR3_16192, TRIUR3_16195, TRIUR3_16211, TRIUR3_16217, TRIUR3_16223, TRIUR3_16225, TRIUR3_16231, TRIUR3_16234, TRIUR3_16242, TRIUR3_16246, TRIUR3_16263, TRIUR3_16277,
TRIUR3_16281, TRIUR3_16284, TRIUR3_16290, TRIUR3_16292, TRIUR3_16296, TRIUR3_16300, TRIUR3_16307, TRIUR3_16325, TRIUR3_16327, TRIUR3_16339, TRIUR3_16341, TRIUR3_16345, TRIUR3_16359, TRIUR3_16360, TRIUR3_16362, TRIUR3_16363, TRIUR3_16364, TRIUR3_16377, TRIUR3_16379, TRIUR3_16380, TRIUR3_16388, TRIUR3_16390, TRIUR3_16399, TRIUR3_16400, TRIUR3_16407,
TRIUR3_16421, TRIUR3_16426, TRIUR3_16427, TRIUR3_16428, TRIUR3_16439, TRIUR3_16444, TRIUR3_16446, TRIUR3_16453, TRIUR3_16465, TRIUR3_16472, TRIUR3_16475, TRIUR3_16493, TRIUR3_16495, TRIUR3_16500, TRIUR3_16508, TRIUR3_16510, TRIUR3_16521, TRIUR3_16525, TRIUR3_16527, TRIUR3_16538, TRIUR3_16541, TRIUR3_16548, TRIUR3_16550, TRIUR3_16562, TRIUR3_16566,
TRIUR3_16575, TRIUR3_16576, TRIUR3_16577, TRIUR3_16580, TRIUR3_16581, TRIUR3_16583, TRIUR3_16588, TRIUR3_16589, TRIUR3_16590, TRIUR3_16593, TRIUR3_16600, TRIUR3_16614, TRIUR3_16617, TRIUR3_16625, TRIUR3_16629, TRIUR3_16634, TRIUR3_16636, TRIUR3_16637, TRIUR3_16643, TRIUR3_16645, TRIUR3_16646, TRIUR3_16648, TRIUR3_16662, TRIUR3_16667, TRIUR3_16670,
TRIUR3_16672, TRIUR3_16675, TRIUR3_16678, TRIUR3_16680, TRIUR3_16692, TRIUR3_16693, TRIUR3_16706, TRIUR3_16713, TRIUR3_16717, TRIUR3_16732, TRIUR3_16742, TRIUR3_16743, TRIUR3_16744, TRIUR3_16748, TRIUR3_16749, TRIUR3_16757, TRIUR3_16762, TRIUR3_16765, TRIUR3_16770, TRIUR3_16773, TRIUR3_16774, TRIUR3_16776, TRIUR3_16788, TRIUR3_16789, TRIUR3_16805,
TRIUR3_16811, TRIUR3_16824, TRIUR3_16831, TRIUR3_16852, TRIUR3_16861, TRIUR3_16866, TRIUR3_16875, TRIUR3_16876, TRIUR3_16877, TRIUR3_16888, TRIUR3_16889, TRIUR3_16890, TRIUR3_16896, TRIUR3_16897, TRIUR3_16900, TRIUR3_16904, TRIUR3_16906, TRIUR3_16907, TRIUR3_16909, TRIUR3_16916, TRIUR3_16920, TRIUR3_16923, TRIUR3_16928, TRIUR3_16946, TRIUR3_16953,
TRIUR3_16955, TRIUR3_16961, TRIUR3_16962, TRIUR3_16964, TRIUR3_16971, TRIUR3_16981, TRIUR3_16985, TRIUR3_16986, TRIUR3_16988, TRIUR3_16996, TRIUR3_17026, TRIUR3_17031, TRIUR3_17043, TRIUR3_17047, TRIUR3_17050, TRIUR3_17055, TRIUR3_17061, TRIUR3_17067, TRIUR3_17076, TRIUR3_17084, TRIUR3_17086, TRIUR3_17090, TRIUR3_17097, TRIUR3_17099, TRIUR3_17102,
TRIUR3_17103, TRIUR3_17116, TRIUR3_17130, TRIUR3_17132, TRIUR3_17136, TRIUR3_17140, TRIUR3_17142, TRIUR3_17146, TRIUR3_17150, TRIUR3_17151, TRIUR3_17154, TRIUR3_17172, TRIUR3_17173, TRIUR3_17178, TRIUR3_17182, TRIUR3_17184, TRIUR3_17188, TRIUR3_17190, TRIUR3_17192, TRIUR3_17193, TRIUR3_17195, TRIUR3_17211, TRIUR3_17222, TRIUR3_17224, TRIUR3_17228,
TRIUR3_17233, TRIUR3_17241, TRIUR3_17242, TRIUR3_17256, TRIUR3_17261, TRIUR3_17264, TRIUR3_17266, TRIUR3_17271, TRIUR3_17273, TRIUR3_17280, TRIUR3_17285, TRIUR3_17288, TRIUR3_17289, TRIUR3_17294, TRIUR3_17295, TRIUR3_17303, TRIUR3_17304, TRIUR3_17308, TRIUR3_17311, TRIUR3_17317, TRIUR3_17318, TRIUR3_17319, TRIUR3_17333, TRIUR3_17339, TRIUR3_17341,
TRIUR3_17344, TRIUR3_17346, TRIUR3_17347, TRIUR3_17353, TRIUR3_17359, TRIUR3_17360, TRIUR3_17375, TRIUR3_17377, TRIUR3_17389, TRIUR3_17392, TRIUR3_17400, TRIUR3_17404, TRIUR3_17407, TRIUR3_17408, TRIUR3_17419, TRIUR3_17424, TRIUR3_17435, TRIUR3_17446, TRIUR3_17449, TRIUR3_17455, TRIUR3_17459, TRIUR3_17462, TRIUR3_17464, TRIUR3_17465, TRIUR3_17466,
TRIUR3_17472, TRIUR3_17480, TRIUR3_17481, TRIUR3_17482, TRIUR3_17489, TRIUR3_17490, TRIUR3_17491, TRIUR3_17498, TRIUR3_17500, TRIUR3_17507, TRIUR3_17508, TRIUR3_17513, TRIUR3_17515, TRIUR3_17523, TRIUR3_17524, TRIUR3_17527, TRIUR3_17529, TRIUR3_17537, TRIUR3_17544, TRIUR3_17546, TRIUR3_17547, TRIUR3_17551, TRIUR3_17554, TRIUR3_17557, TRIUR3_17558,
TRIUR3_17561, TRIUR3_17565, TRIUR3_17571, TRIUR3_17585, TRIUR3_17586, TRIUR3_17587, TRIUR3_17590, TRIUR3_17591, TRIUR3_17608, TRIUR3_17610, TRIUR3_17611, TRIUR3_17614, TRIUR3_17616, TRIUR3_17620, TRIUR3_17626, TRIUR3_17641, TRIUR3_17643, TRIUR3_17646, TRIUR3_17649, TRIUR3_17657, TRIUR3_17660, TRIUR3_17663, TRIUR3_17665, TRIUR3_17666, TRIUR3_17668,
TRIUR3_17676, TRIUR3_17684, TRIUR3_17688, TRIUR3_17689, TRIUR3_17690, TRIUR3_17698, TRIUR3_17701, TRIUR3_17702, TRIUR3_17710, TRIUR3_17715, TRIUR3_17717, TRIUR3_17720, TRIUR3_17721, TRIUR3_17723, TRIUR3_17724, TRIUR3_17726, TRIUR3_17728, TRIUR3_17732, TRIUR3_17733, TRIUR3_17737, TRIUR3_17744, TRIUR3_17746, TRIUR3_17747, TRIUR3_17750, TRIUR3_17753
